One subsystem of EMBL GEMs Amphibacillus jilinensis Y1, a genome-scale metabolic model of Amphibacillus jilinensis Y1: 73 reactions and 30 genes.
The model file names no subsystems; reactions are grouped by the subsystem or pathway that their identifiers have in BiGG, VMH, KEGG or MetaCyc, so a group may be only a fragment of its pathway.

- (R)-3-Hydroxytetradecanoyl-[acyl-carrier protein] → H2O + Trans-Tetradec-2-enoyl-[acyl-carrier protein] in the cytosol. 3-hydroxyacyl-[acyl-carrier-protein] dehydratase (n-C14:0) (EC 4.2.1.59), no gene assigned.
- H+ + NADH + Trans-Tetradec-2-enoyl-[acyl-carrier protein] → Myristoyl-ACP (n-C14:0ACP) + NAD+ in the cytosol. Enoyl-[acyl-carrier-protein] reductase (NADH) (n-C14:0) (EC 2.3.1.-), encoded by WP_017472550.1.
- H+ + Malonyl-[acyl-carrier protein] + Myristoyl-ACP (n-C14:0ACP) → 3-Oxohexadecanoyl-[acyl-carrier protein] + Acyl carrier protein + CO2 in the cytosol. 3-oxoacyl-[acyl-carrier-protein] synthase (n-C16:0) (EC 2.3.1.86), no gene assigned.
- 3-Oxohexadecanoyl-[acyl-carrier protein] + H+ + NADPH ⇌ R-3-hydroxypalmitoyl-[acyl-carrier protein] + NADP+ in the cytosol. 3-oxoacyl-[acyl-carrier-protein] reductase (n-C16:0) (EC 2.3.1.86), encoded by WP_017470853.1 or WP_017471292.1 or WP_017471351.1 or WP_017473100.1 or WP_017473619.1 or WP_017473768.1.
- R-3-hydroxypalmitoyl-[acyl-carrier protein] → H2O + Trans-Hexadec-2-enoyl-[acyl-carrier protein] in the cytosol. 3-hydroxyacyl-[acyl-carrier-protein] dehydratase (n-C16:0) (EC 4.2.1.59), no gene assigned.
- H+ + NADH + Trans-Hexadec-2-enoyl-[acyl-carrier protein] → NAD+ + Palmitoyl-ACP (n-C16:0ACP) in the cytosol. Enoyl-[acyl-carrier-protein] reductase (NADH) (n-C16:0) (EC 1.3.1.9), encoded by WP_017472550.1.
- H+ + Malonyl-[acyl-carrier protein] + Palmitoyl-ACP (n-C16:0ACP) → 3-Oxooctadecanoyl-[acyl-carrier protein] + Acyl carrier protein + CO2 in the cytosol. 3-oxoacyl-[acyl-carrier-protein] synthase (n-C18:0) (EC 2.3.1.41), no gene assigned.
- 3-Oxooctadecanoyl-[acyl-carrier protein] + H+ + NADPH ⇌ (R)-3-Hydroxyoctadecanoyl-[acyl-carrier protein] + NADP+ in the cytosol. 3-oxoacyl-[acyl-carrier-protein] reductase (n-C18:0) (EC 1.1.1.100), encoded by WP_017470853.1 or WP_017471292.1 or WP_017471351.1 or WP_017473100.1 or WP_017473619.1 or WP_017473768.1.
- (R)-3-Hydroxyoctadecanoyl-[acyl-carrier protein] → H2O + Trans-octadec-2-enoyl-[acyl-carrier protein] in the cytosol. 3-hydroxyacyl-[acyl-carrier-protein] dehydratase (n-C18:0) (EC 4.2.1.61), no gene assigned.
- H+ + NADH + Trans-octadec-2-enoyl-[acyl-carrier protein] → NAD+ + Octadecanoyl-ACP (n-C18:0ACP) in the cytosol. Enoyl-[acyl-carrier-protein] reductase (NADH) (n-C18:0) (EC 1.3.1.9), encoded by WP_017472550.1.
- Acyl carrier protein + ATP + Tetradecanoate (n-C14:0) → AMP + Myristoyl-ACP (n-C14:0ACP) + Diphosphate in the cytosol. Acyl-[acyl-carrier-protein] synthetase (n-C14:0) (EC 6.2.1.20), no gene assigned.
- Acyl carrier protein + ATP + Hexadecanoate (n-C16:0) → AMP + Palmitoyl-ACP (n-C16:0ACP) + Diphosphate in the cytosol. Acyl-[acyl-carrier-protein] synthetase  (n-C16:0) (EC 6.2.1.20), no gene assigned.
- Acyl carrier protein + ATP + Hexadecenoate (n-C16:1) → AMP + Cis-hexadec-9-enoyl-[acyl-carrier protein] (n-C16:1) + Diphosphate in the cytosol. Acyl-[acyl-carrier-protein] synthetase  (n-C16:1), no gene assigned.
- Acyl carrier protein + ATP + Octadecenoate (n-C18:1) → AMP + Cis-octadec-11-enoyl-[acyl-carrier protein] (n-C18:1) + Diphosphate in the cytosol. Acyl-[acyl-carrier-protein] synthetase  (n-C18:1), no gene assigned.
- Acyl carrier protein + ATP + Octadecanoate (n-C18:0) → AMP + Octadecanoyl-ACP (n-C18:0ACP) + Diphosphate in the cytosol. Acyl-[acyl-carrier-protein] synthetase  (n-C18:0) (EC 6.2.1.20), no gene assigned.
- Acyl carrier protein + ATP + Dodecanoate (n-C12:0) → AMP + Dodecanoyl-ACP (n-C12:0ACP) + Diphosphate in the cytosol. Acyl-[acyl-carrier-protein] synthetase  (n-C12:0) (EC 6.2.1.), no gene assigned.
- Acetoacetyl-ACP + H+ + NADPH ⇌ (3R)-3-Hydroxyacyl-[acyl-carrier protein] + NADP+ in the cytosol. 3-oxoacyl-[acyl-carrier-protein] reductase (n-C4:0) (EC 1.1.1.100), encoded by WP_017470853.1 or WP_017471292.1 or WP_017471351.1 or WP_017473100.1 or WP_017473619.1 or WP_017473768.1.
- (3R)-3-Hydroxyacyl-[acyl-carrier protein] → But-2-enoyl-[acyl-carrier protein] + H2O in the cytosol. 3-hydroxyacyl-[acyl-carrier-protein] dehydratase (n-C4:0) (EC 4.2.1.58), no gene assigned.
- But-2-enoyl-[acyl-carrier protein] + H+ + NADH → Butyryl-ACP (n-C4:0ACP) + NAD+ in the cytosol. Enoyl-[acyl-carrier-protein] reductase (NADH) (n-C4:0) (EC 2.3.1.-), encoded by WP_017472550.1.
- Butyryl-ACP (n-C4:0ACP) + H+ + Malonyl-[acyl-carrier protein] → 3-Oxohexanoyl-[acyl-carrier protein] + Acyl carrier protein + CO2 in the cytosol. 3-oxoacyl-[acyl-carrier-protein] synthase (n-C6:0) (EC 2.3.1.86), no gene assigned.
- 3-Oxohexanoyl-[acyl-carrier protein] + H+ + NADPH ⇌ (R)-3-Hydroxyhexanoyl-[acyl-carrier protein] + NADP+ in the cytosol. 3-oxoacyl-[acyl-carrier-protein] reductase (n-C6:0) (EC 2.3.1.86), encoded by WP_017470853.1 or WP_017471292.1 or WP_017471351.1 or WP_017473100.1 or WP_017473619.1 or WP_017473768.1.
- (R)-3-Hydroxyhexanoyl-[acyl-carrier protein] → H2O + Trans-Hex-2-enoyl-[acyl-carrier protein] in the cytosol. 3-hydroxyacyl-[acyl-carrier-protein] dehydratase (n-C6:0) (EC 4.2.1.59), no gene assigned.
- H+ + NADH + Trans-Hex-2-enoyl-[acyl-carrier protein] → Hexanoyl-ACP (n-C6:0ACP) + NAD+ in the cytosol. Enoyl-[acyl-carrier-protein] reductase (NADH) (n-C6:0) (EC 2.3.1.-), encoded by WP_017472550.1.
- H+ + Hexanoyl-ACP (n-C6:0ACP) + Malonyl-[acyl-carrier protein] → 3-Oxooctanoyl-[acyl-carrier protein] + Acyl carrier protein + CO2 in the cytosol. 3-oxoacyl-[acyl-carrier-protein] synthase (n-C8:0) (EC 2.3.1.86), no gene assigned.
- 3-Oxooctanoyl-[acyl-carrier protein] + H+ + NADPH ⇌ (R)-3-Hydroxyoctanoyl-[acyl-carrier protein] + NADP+ in the cytosol. 3-oxoacyl-[acyl-carrier-protein] reductase (n-C8:0) (EC 2.3.1.86), encoded by WP_017470853.1 or WP_017471292.1 or WP_017471351.1 or WP_017473100.1 or WP_017473619.1 or WP_017473768.1.
- (R)-3-Hydroxyoctanoyl-[acyl-carrier protein] → H2O + Trans-Oct-2-enoyl-[acyl-carrier protein] in the cytosol. 3-hydroxyacyl-[acyl-carrier-protein] dehydratase (n-C8:0) (EC 4.2.1.59), no gene assigned.
- H+ + NADH + Trans-Oct-2-enoyl-[acyl-carrier protein] → NAD+ + Octanoyl-ACP (n-C8:0ACP) in the cytosol. Enoyl-[acyl-carrier-protein] reductase (NADH) (n-C8:0) (EC 2.3.1.-), encoded by WP_017472550.1.
- H+ + Malonyl-[acyl-carrier protein] + Octanoyl-ACP (n-C8:0ACP) → 3-Oxodecanoyl-[acyl-carrier protein] + Acyl carrier protein + CO2 in the cytosol. 3-oxoacyl-[acyl-carrier-protein] synthase (n-C10:0) (EC 2.3.1.86), no gene assigned.
- 3-Oxodecanoyl-[acyl-carrier protein] + H+ + NADPH ⇌ (R)-3-Hydroxydecanoyl-[acyl-carrier protein] + NADP+ in the cytosol. 3-oxoacyl-[acyl-carrier-protein] reductase (n-C10:0) (EC 2.3.1.86), encoded by WP_017470853.1 or WP_017471292.1 or WP_017471351.1 or WP_017473100.1 or WP_017473619.1 or WP_017473768.1.
- (R)-3-Hydroxydecanoyl-[acyl-carrier protein] → H2O + Trans-Dec-2-enoyl-[acyl-carrier protein] in the cytosol. 3-hydroxyacyl-[acyl-carrier-protein] dehydratase (n-C10:0) (EC 4.2.1.59), no gene assigned.
- H+ + NADH + Trans-Dec-2-enoyl-[acyl-carrier protein] → Decanoyl-ACP (n-C10:0ACP) + NAD+ in the cytosol. Enoyl-[acyl-carrier-protein] reductase (NADH) (n-C10:0) (EC 2.3.1.-), encoded by WP_017472550.1.
- Decanoyl-ACP (n-C10:0ACP) + H+ + Malonyl-[acyl-carrier protein] → 3-Oxododecanoyl-[acyl-carrier protein] + Acyl carrier protein + CO2 in the cytosol. 3-oxoacyl-[acyl-carrier-protein] synthase (n-C12:0) (EC 2.3.1.86), no gene assigned.
- 3-Oxododecanoyl-[acyl-carrier protein] + H+ + NADPH ⇌ (R)-3-Hydroxydodecanoyl-[acyl-carrier protein] + NADP+ in the cytosol. 3-oxoacyl-[acyl-carrier-protein] reductase (n-C12:0) (EC 2.3.1.86), encoded by WP_017470853.1 or WP_017471292.1 or WP_017471351.1 or WP_017473100.1 or WP_017473619.1 or WP_017473768.1.
- (R)-3-Hydroxydodecanoyl-[acyl-carrier protein] → H2O + Trans-Dodec-2-enoyl-[acyl-carrier protein] in the cytosol. 3-hydroxyacyl-[acyl-carrier-protein] dehydratase (n-C12:0) (EC 4.2.1.59), no gene assigned.
- H+ + NADH + Trans-Dodec-2-enoyl-[acyl-carrier protein] → Dodecanoyl-ACP (n-C12:0ACP) + NAD+ in the cytosol. Enoyl-[acyl-carrier-protein] reductase (NADH) (n-C12:0) (EC 2.3.1.-), encoded by WP_017472550.1.
- H2O + Octanoyl-ACP (n-C8:0ACP) → Acyl carrier protein + H+ + Octanoate (n-C8:0) in the cytosol. Fatty-acyl-ACP hydrolase (EC 3.1.2.21), no gene assigned.
- 2 D-Alanine + ATP ⇌ ADP + D-Alanyl-D-alanine + H+ + Phosphate in the cytosol. D-alanine-D-alanine ligase (reversible) (EC 6.3.2.4), encoded by WP_017473506.1.
- D-Alanyl-D-alanine + ATP + UDP-N-acetylmuramoyl-L-alanyl-D-gamma-glutamyl-meso-2,6-diaminopimelate → ADP + H+ + Phosphate + UDP-N-acetylmuramoyl-L-alanyl-D-glutamyl-meso-2,6-diaminopimeloyl-D-alanyl-D-alanine in the cytosol. UDP-N-acetylmuramoyl-L-alanyl-D-glutamyl-meso-2,6-diaminopimeloyl-D-alanyl-D-alanine synthetase (EC 6.3.2.10), encoded by WP_017471799.1.
- Undecaprenyl phosphate + UDP-N-acetylmuramoyl-L-alanyl-D-glutamyl-meso-2,6-diaminopimeloyl-D-alanyl-D-alanine → Undecaprenyl-diphospho-N-acetylmuramoyl-L-alanyl-D-glutamyl-meso-2,6-diaminopimeloyl-D-alanyl-D-alanine + UMP in the cytosol. Phospho-N-acetylmuramoyl-pentapeptide-transferase (meso-2,6-diaminopimelate) (EC 2.7.8.13), encoded by WP_017471800.1.
- UDP-N-acetyl-D-glucosamine + Undecaprenyl-diphospho-N-acetylmuramoyl-L-alanyl-D-glutamyl-meso-2,6-diaminopimeloyl-D-alanyl-D-alanine → H+ + Undecaprenyl-diphospho-N-acetylmuramoyl-(N-acetylglucosamine)-L-ala-D-glu-meso-2,6-diaminopimeloyl-D-ala-D-ala + UDP in the cytosol. UDP-N-acetylglucosamine-N-acetylmuramyl-(pentapeptide)pyrophosphoryl-undecaprenol N-acetylglucosamine transferase (EC 2.4.1.227), encoded by WP_017470729.1.
- Dodecanoyl-CoA (n-C12:0CoA) + H2O → CoA + Dodecanoate (n-C12:0) + H+ in the cytosol. Fatty-acid-CoA thioesterase (dodecanoate) (EC 3.1.2.2), no gene assigned.
- ATP [cytosol] + CoA [cytosol] + H+ [periplasm] + Tetradecenoate (n-C14:1) [periplasm] → AMP [cytosol] + H+ [cytosol] + Diphosphate [cytosol] + Tetradecenoyl-CoA (n-C14:1CoA) [cytosol]. Fatty-acid-CoA ligase (tetradecenoate transport via vectoral Co-A coupling), no gene assigned.
- ATP [cytosol] + CoA [cytosol] + H+ [periplasm] + Hexadecanoate (n-C16:0) [periplasm] → AMP [cytosol] + H+ [cytosol] + Palmitoyl-CoA (n-C16:0CoA) [cytosol] + Diphosphate [cytosol]. Fatty-acid-CoA ligase (hexadecanoate transport via vectoral Co-A coupling), no gene assigned.
- ATP [cytosol] + CoA [cytosol] + H+ [periplasm] + Hexadecenoate (n-C16:1) [periplasm] → AMP [cytosol] + H+ [cytosol] + Hexadecenoyl-CoA (n-C16:1CoA) [cytosol] + Diphosphate [cytosol]. Fatty-acid-CoA ligase (hexadecenoate transport via vectoral Co-A coupling), no gene assigned.
- H2O + Hexadecenoyl-CoA (n-C16:1CoA) → CoA + H+ + Hexadecenoate (n-C16:1) in the cytosol. Fatty-acid-CoA thioesterase (hexadecenoate), no gene assigned.
- Acetyl-CoA + D-Glucosamine 1-phosphate → N-Acetyl-D-glucosamine 1-phosphate + CoA + H+ in the cytosol. Glucosamine-1-phosphate N-acetyltransferase (EC 2.3.1.157), encoded by WP_017470344.1 or WP_017470860.1.
- N-Acetyl-D-glucosamine 1-phosphate + H+ + UTP → Diphosphate + UDP-N-acetyl-D-glucosamine in the cytosol. UDP-N-acetylglucosamine diphosphorylase (EC 2.7.7.23), encoded by WP_017470344.1 or WP_017470860.1.
- Phosphoenolpyruvate + UDP-N-acetyl-D-glucosamine → Phosphate + UDP-N-acetyl-3-O-(1-carboxyvinyl)-D-glucosamine in the cytosol. UDP-N-acetylglucosamine 1-carboxyvinyltransferase (EC 2.5.1.7), encoded by WP_017471028.1 or WP_017471059.1.
- H+ + NADPH + UDP-N-acetyl-3-O-(1-carboxyvinyl)-D-glucosamine → NADP+ + UDP-N-acetylmuramate in the cytosol. UDP-N-acetylenolpyruvoylglucosamine reductase (EC 1.3.1.98), encoded by WP_017473497.1.
- L-Alanine + ATP + UDP-N-acetylmuramate → ADP + H+ + Phosphate + UDP-N-acetylmuramoyl-L-alanine in the cytosol. UDP-N-acetylmuramoyl-L-alanine synthetase (EC 6.3.2.8), encoded by WP_017473445.1.
- ATP + D-Glutamate + UDP-N-acetylmuramoyl-L-alanine → ADP + H+ + Phosphate + UDP-N-acetylmuramoyl-L-alanyl-D-glutamate in the cytosol. UDP-N-acetylmuramoyl-L-alanyl-D-glutamate synthetase (EC 6.3.2.9), encoded by WP_017471801.1.
- Meso-2,6-Diaminoheptanedioate + ATP + UDP-N-acetylmuramoyl-L-alanyl-D-glutamate → ADP + H+ + Phosphate + UDP-N-acetylmuramoyl-L-alanyl-D-gamma-glutamyl-meso-2,6-diaminopimelate in the cytosol. UDP-N-acetylmuramoyl-L-alanyl-D-glutamyl-meso-2,6-diaminopimelate synthetase (EC 6.3.2.13), encoded by WP_017471798.1.
- D-Glucose 1-phosphate + H+ + UTP → Diphosphate + UDPglucose in the cytosol. UTP-glucose-1-phosphate uridylyltransferase (irreversible) (EC 2.7.7.9), encoded by WP_017471975.1.
- H2O + 2 NAD+ + UDPglucose → 3 H+ + 2 NADH + UDP-D-glucuronate in the cytosol. UDPglucose 6-dehydrogenase (EC 1.1.1.22), encoded by WP_017470975.1.
- D-Fructose 6-phosphate + L-Glutamine → D-Glucosamine 6-phosphate + L-Glutamate in the cytosol. Glutamine-fructose-6-phosphate transaminase (EC 2.6.1.16), encoded by WP_017473133.1.
- D-Glucosamine 1-phosphate ⇌ D-Glucosamine 6-phosphate in the cytosol. Phosphoglucosamine mutase (EC 5.4.2.10), encoded by WP_017473151.1.
- D-Glutamate ⇌ L-Glutamate in the cytosol. Glutamate racemase (EC 5.1.1.3), encoded by WP_017472768.1.
- H2O + Two linked disacharide pentapeptide and tripeptide murein units (uncrosslinked, middle of chain) → D-Alanine + Two linked disacharide tetrapeptide and tripeptide murein units (uncrosslinked, middle of chain) in the extracellular space. Murein D,D-carboxypeptidase (murein5p3p) (periplasm) (EC 3.4.16.4), encoded by WP_017472232.1 or WP_017472242.1.
- H2O + 1D-myo-Inositol 1-phosphate → Myo-Inositol + Phosphate in the cytosol. Myo-inositol 1-phosphatase (EC 3.1.3.25), encoded by WP_017471767.1.
- 2 Undecaprenyl-diphospho-N-acetylmuramoyl-(N-acetylglucosamine)-L-ala-D-glu-meso-2,6-diaminopimeloyl-D-ala-D-ala → 2 H+ + Two linked disacharide pentapeptide murein units (uncrosslinked, middle of chain) + 2 Undecaprenyl diphosphate in the extracellular space. Murein polymerizing transglycosylase, encoded by WP_017473437.1.
- Two linked disacharide pentapeptide murein units (uncrosslinked, middle of chain) → D-Alanine + Two disacharide linked murein units, pentapeptide crosslinked tetrapeptide (A2pm->D-ala) (middle of chain) in the extracellular space. Murein crosslinking transpeptidase 1A:(A2pm->D-ala) (periplasm), encoded by WP_017473437.1.
- H2O + Two disacharide linked murein units, pentapeptide crosslinked tetrapeptide (A2pm->D-ala) (middle of chain) → D-Alanine + Two disacharide linked murein units, tetrapeptide corsslinked tetrapeptide (A2pm->D-ala) (middle of chain) in the extracellular space. Murein D,D-carboxypeptidase (murein5px4p) (periplasm) (EC 3.4.16.4), encoded by WP_017472232.1 or WP_017472242.1.
- Two linked disacharide pentapeptide murein units (uncrosslinked, middle of chain) → D-Alanyl-D-alanine + Two disacharide linked murein units, pentapeptide corsslinked tripeptide (A2pm->A2pm) (middle of chain) in the extracellular space. Murein crosslinking transpeptidase 1B:(A2pm->A2pm) (periplasm), encoded by WP_017473437.1.
- H2O + Two linked disacharide pentapeptide murein units (uncrosslinked, middle of chain) → D-Alanine + Two linked disacharide pentapeptide and tetrapeptide murein units (uncrosslinked, middle of chain) in the extracellular space. Murein D,D-carboxypeptidase (murein5p5p) (periplasm) (EC 3.4.16.4), encoded by WP_017472232.1 or WP_017472242.1.
- H2O + Two linked disacharide pentapeptide and tetrapeptide murein units (uncrosslinked, middle of chain) → D-Alanine + Two linked disacharide tetrapeptide murein units (uncrosslinked, middle of chain) in the extracellular space. Murein D,D-carboxypeptidase (murein5p4p) (periplasm) (EC 3.4.16.4), encoded by WP_017472232.1 or WP_017472242.1.
- Two linked disacharide pentapeptide murein units (uncrosslinked, middle of chain) + Undecaprenyl-diphospho-N-acetylmuramoyl-(N-acetylglucosamine)-L-ala-D-glu-meso-2,6-diaminopimeloyl-D-ala-D-ala → H+ + Three linked disacharide pentapeptide murein units (uncrosslinked, middle of chain) + Undecaprenyl diphosphate in the extracellular space. Murein polymerizing transglycosylase 2 (three linked units), encoded by WP_017473437.1.
- Three linked disacharide pentapeptide murein units (uncrosslinked, middle of chain) → 2 D-Alanine + Three disacharide linked murein units (pentapeptide crosslinked tetrapeptide (A2pm->D-ala) tetrapeptide corsslinked tetrapeptide (A2pm->D-ala)) (middle of chain) in the extracellular space. Murein crosslinking transpeptidase 1A:(A2pm->D-ala) (periplasm), encoded by WP_017473437.1.
- H2O + Three disacharide linked murein units (pentapeptide crosslinked tetrapeptide (A2pm->D-ala) tetrapeptide corsslinked tetrapeptide (A2pm->D-ala)) (middle of chain) → D-Alanine + Three disacharide linked murein units (tetrapeptide crosslinked tetrapeptide (A2pm->D-ala) & tetrapeptide corsslinked tetrapeptide (A2pm->D-ala)) (middle of chain) in the extracellular space. Murein D,D-carboxypeptidase (murein5px4px4p) (periplasm) (EC 3.4.16.4), encoded by WP_017472232.1 or WP_017472242.1.
- H2O + Undecaprenyl diphosphate → H+ + Phosphate + Undecaprenyl phosphate in the extracellular space. Undecaprenyl-diphosphatase (periplasm), encoded by WP_026065108.1.
- Undecaprenyl phosphate [extracellular space] → Undecaprenyl phosphate [cytosol]. Undecaprenyl phosphate transport (external to cytoplasm), no gene assigned.
- H2O + Undecaprenyl diphosphate → H+ + Phosphate + Undecaprenyl phosphate in the cytosol. Undecaprenyl-diphosphatase, encoded by WP_026065108.1.
- GDP-D-mannose + H2O → GMP + 2 H+ + D-Mannose 1-phosphate in the cytosol. GDP-mannose phyrophosphatase (EC 3.6.1.21), no gene assigned.
- GDP + H+ + D-Mannose 1-phosphate → GDP-D-mannose + Phosphate in the cytosol. Mannose-1-phosphate guanylyltransferase (GDP) (EC 2.7.7.22), encoded by WP_017471990.1.

Genes: WP_017470853.1, WP_017471292.1, WP_017471351.1, WP_017473100.1, WP_017473619.1, WP_017473768.1, WP_017473506.1, WP_017472550.1, WP_017470344.1, WP_017470860.1, WP_017471975.1, WP_017473133.1, WP_017472768.1, WP_017471990.1, WP_017473437.1, WP_017472232.1, WP_017472242.1, WP_017471767.1, WP_017471800.1, WP_017473151.1, WP_017471798.1, WP_017471028.1, WP_017471059.1, WP_017470729.1, WP_017471801.1, WP_017473445.1, WP_017473497.1, WP_026065108.1, WP_017470975.1, WP_017471799.1

Subsystem: Cell Envelope Biosynthesis